# Protein export - Janibacter limosus
KEGG pathway jli03060
Organism: Janibacter limosus (Prokaryotes > Bacteria > Actinomycetota > Janibacter)
Derived from the reference map by orthology, which does not show that the pathway is active here.
Only part of this genome's gene assignments is listed here.
Class: Genetic Information Processing > Folding, sorting and degradation

Genes
  EXU32_07905: hypothetical protein [K01551; EC 7.3.2.7, 7.3.-.-]
  ffs (EXU32_01155): signal recognition particle 4.5S RNA [K01983]
  secA (EXU32_03285): preprotein translocase subunit SecA [K03070; EC 7.4.2.8]
  secD (EXU32_06450): preprotein translocase subunit SecD [K03072]
  secE (EXU32_12200): preprotein translocase subunit SecE [K03073]
  secF (EXU32_06455): preprotein translocase subunit SecF [K03074]
  secG (EXU32_06070): preprotein translocase subunit SecG [K03075]
  secY (EXU32_11975): preprotein translocase subunit SecY [K03076]
  lepB (EXU32_09790): signal peptidase I [K03100; EC 3.4.21.89]
  lepB (EXU32_09795): signal peptidase I [K03100; EC 3.4.21.89]
  lepB (EXU32_11900): signal peptidase I [K03100; EC 3.4.21.89]
  lspA (EXU32_08780): signal peptidase II [K03101; EC 3.4.23.36]
  EXU32_09855: signal recognition particle protein [K03106; EC 3.6.5.4]
  ftsY (EXU32_09880): fused signal recognition particle receptor [K03110]
  tatA (EXU32_07195): sec-independent protein translocase protein TatA [K03116]
  tatC (EXU32_07190): sec-independent protein translocase protein TatC [K03118]
  yajC (EXU32_06445): preprotein translocase subunit YajC [K03210]
  yidC (EXU32_15480): YidC/Oxa1 family membrane protein insertase [K03217]
